Cysteine Metabolism in Shewanella colwelliana ATCC 39565
Subsystem of EMBL GEMs Shewanella colwelliana ATCC 39565, a genome-scale metabolic model of Shewanella colwelliana ATCC 39565. It holds 12 reactions and 25 genes.
The model file names no subsystems; reactions are grouped by the subsystem or pathway that their identifiers have in BiGG, VMH, KEGG or MetaCyc, so a group may be only a fragment of its pathway.

1. Alanyl aminopeptidase (cys-gly) (AMPTASECG), EC 3.4.13.18
   Cys-Gly + H2O -> L-Cysteine + Glycine  (cytosol)
   Genes: WP_028762212.1 or WP_028762331.1 or WP_028763223.1 or WP_028763769.1 or WP_028764936.1 or WP_081730617.1

2. Cysteine Desulfhydrase (CYSDS), EC 4.4.1.8
   L-Cysteine + H2O -> Hydrogen sulfide + Ammonium + Pyruvate  (cytosol)
   Genes: WP_028764923.1 or WP_028765524.1

3. Cysteine synthase (CYSS), EC 2.5.1.65
   O-Acetyl-L-serine + Hydrogen sulfide -> Acetate + L-Cysteine + H+  (cytosol)
   Genes: WP_028765035.1 or WP_028765418.1

4. Cysteine desulfurase (CYSDSF)
   L-Cysteine -> L-Alanine + Sulfur  (cytosol)
   Genes: WP_028762212.1

5. Sulfate adenyltransferase (SADT2), EC 2.7.7.4
   ATP + GTP + H2O + Sulfate -> Adenosine 5'-phosphosulfate + GDP + Phosphate + Diphosphate  (cytosol)
   Genes: WP_028762957.1 or (WP_028765158.1 and cysD [WP_028765160_1])

6. Adenylyl-sulfate kinase (ADSK), EC 2.7.1.25
   Adenosine 5'-phosphosulfate + ATP -> ADP + H+ + 3'-Phosphoadenylyl sulfate  (cytosol)
   Genes: WP_028765156.1

7. Phosphoadenylyl-sulfate reductase (thioredoxin) (PAPSR), EC 1.8.4.8
   3'-Phosphoadenylyl sulfate + Reduced thioredoxin -> 2 H+ + Adenosine 3',5'-bisphosphate + Sulfite + Oxidized thioredoxin  (cytosol)
   Genes: WP_028762714.1 or WP_028764178.1 or WP_028764492.1 or (WP_028762714.1 and WP_028764178.1) or (WP_028764178.1 and WP_028764492.1)

8. 3',5'-bisphosphate nucleotidase (BPNT), EC 3.1.3.7
   H2O + Adenosine 3',5'-bisphosphate -> AMP + Phosphate  (cytosol)
   Genes: WP_028765146.1

9. Sulfite reductase  NADPH2 (SULR), EC 1.8.1.2
   5 H+ + 3 NADPH + Sulfite -> 3 H2O + Hydrogen sulfide + 3 NADP+  (cytosol)
   Genes: AC55FV_RS07425 [WP_028765406_1] or (WP_028764176.1 and WP_028764177.1)

10. Phosphoadenylyl-sulfate reductase (glutaredoxin) (PAPSR2), EC 1.8.4.8
   Glutaredoxin (reduced) + 3'-Phosphoadenylyl sulfate -> Glutaredoxin (oxidized) + 2 H+ + Adenosine 3',5'-bisphosphate + Sulfite  (cytosol)
   Genes: grxD [WP_028761979_1] or WP_028764178.1 or AC55FV_RS13210 [WP_028764773_1] or (grxD [WP_028761979_1] and WP_028764178.1) or (WP_028764178.1 and AC55FV_RS13210 [WP_028764773_1])

11. Serine O-acetyltransferase (SERAT), EC 2.3.1.30
   Acetyl-CoA + L-Serine <-> O-Acetyl-L-serine + CoA  (cytosol)
   Genes: WP_028762214.1

12. O-acetyl-L-serine sulfhydrylase (SLCYSS), EC 2.5.1.47
   O-Acetyl-L-serine + Thiosulfate -> Acetate + S-Sulfo-L-cysteine  (cytosol)
   Genes: WP_028765211.1